Organism: Coffea canephora
Source: MapMan bin assignment (PLAZA 5.0)

Genes assigned to this bin (1):
- Cc03_g12330

MapMan bin: Protein biosynthesis > organelle machinery > mitochondrial ribosome > large ribosomal subunit proteome > component mtRPL2-C-terminal
Identifier: 17.7.1.1.3
Parent bin: Protein biosynthesis > organelle machinery > mitochondrial ribosome > large ribosomal subunit proteome
